A KEGG organism pathway
Organism: Anoxybacillus sp. PDR2 (Prokaryotes > Bacteria > Bacilli > Anoxybacillus)
Derived from the reference map by orthology, which does not show that the pathway is active here.

[Reaction sequence 1]
1) L-Methionine => S-Adenosyl-L-methionine. Orthophosphate + Diphosphate + S-Adenosyl-L-methionine <=> ATP + L-Methionine + H2O (R00177, EC 2.5.1.6). Catalysed by S-adenosylmethionine synthetase: GRQ40_15010.
2) S-Adenosyl-L-methionine => S-Adenosylmethioninamine. S-Adenosyl-L-methionine + H+ <=> S-Adenosylmethioninamine + CO2 (R00178, EC 4.1.1.50). Catalysed by S-adenosylmethionine decarboxylase: GRQ40_14460.
3) S-Adenosylmethioninamine => 5'-Methylthioadenosine. S-Adenosylmethioninamine + Putrescine <=> 5'-Methylthioadenosine + Spermidine (R01920, EC 2.5.1.16). Catalysed by spermidine synthase: speE (GRQ40_08640), speE (GRQ40_17825).
4) 5'-Methylthioadenosine => 5-Methylthio-D-ribose. 5'-Methylthioadenosine + H2O <=> Adenine + 5-Methylthio-D-ribose (R01401, EC 3.2.2.9). Catalysed by adenosylhomocysteine nucleosidase: mtnN (GRQ40_13480).
5) 5-Methylthio-D-ribose => S-Methyl-5-thio-D-ribose 1-phosphate. ATP + 5-Methylthio-D-ribose <=> ADP + S-Methyl-5-thio-D-ribose 1-phosphate (R04143, EC 2.7.1.100). Catalysed by 5-methylthioribose kinase: GRQ40_05495.
* Alternative to steps 4-5: 5'-Methylthioadenosine => S-Methyl-5-thio-D-ribose 1-phosphate. 5'-Methylthioadenosine + Orthophosphate <=> Adenine + S-Methyl-5-thio-D-ribose 1-phosphate (R01402, EC 2.4.2.28). Catalysed by purine-nucleoside/S-methyl-5'-thioadenosine phosphorylase / adenosine deaminase: pgeF (GRQ40_06285).
6) S-Methyl-5-thio-D-ribose 1-phosphate <=> S-Methyl-5-thio-D-ribulose 1-phosphate (R04420, EC 5.3.1.23). Catalysed by methylthioribose-1-phosphate isomerase: mtnA (GRQ40_05490).
7) S-Methyl-5-thio-D-ribulose 1-phosphate => 2,3-Diketo-5-methylthiopentyl-1-phosphate. S-Methyl-5-thio-D-ribulose 1-phosphate <=> 2,3-Diketo-5-methylthiopentyl-1-phosphate + H2O (R07392, EC 4.2.1.109). Catalysed by methylthioribulose-1-phosphate dehydratase: GRQ40_05520.
8) 2,3-Diketo-5-methylthiopentyl-1-phosphate <=> 2-Hydroxy-3-keto-5-methylthiopentenyl-1-phosphate (R07393, EC 5.3.2.5). Catalysed by 2,3-diketo-5-methylthiopentyl-1-phosphate enolase: mtnW (GRQ40_05510).
9) 2-Hydroxy-3-keto-5-methylthiopentenyl-1-phosphate => 1,2-Dihydroxy-5-(methylthio)pent-1-en-3-one. 2-Hydroxy-3-keto-5-methylthiopentenyl-1-phosphate + H2O <=> 1,2-Dihydroxy-5-(methylthio)pent-1-en-3-one + Orthophosphate (R07394, EC 3.1.3.87). Catalysed by 2-hydroxy-3-keto-5-methylthiopentenyl-1-phosphate phosphatase: GRQ40_05515.
10) 1,2-Dihydroxy-5-(methylthio)pent-1-en-3-one => 4-Methylthio-2-oxobutanoic acid. 1,2-Dihydroxy-5-(methylthio)pent-1-en-3-one + Oxygen <=> 4-Methylthio-2-oxobutanoic acid + Formate (R07364, EC 1.13.11.54). Catalysed by 1,2-dihydroxy-3-keto-5-methylthiopentene dioxygenase: GRQ40_05525.
11) 4-Methylthio-2-oxobutanoic acid <=> L-Methionine. L-Glutamine + 4-Methylthio-2-oxobutanoic acid <=> 2-Oxoglutaramate + L-Methionine (R12507, EC 2.6.1.117). Catalysed by L-glutamine---4-(methylsulfanyl)-2-oxobutanoate aminotransferase: GRQ40_05505.

[Reaction sequence 2 (genes listed for only part of it)]
1) L-Aspartate => 4-Phospho-L-aspartate. ATP + L-Aspartate <=> ADP + 4-Phospho-L-aspartate (R00480, EC 2.7.2.4). Catalysed by aspartate kinase: dapG (GRQ40_06960), GRQ40_14220, GRQ40_17275.
2) 4-Phospho-L-aspartate => L-Aspartate 4-semialdehyde. L-Aspartate 4-semialdehyde + Orthophosphate + NADP+ <=> 4-Phospho-L-aspartate + NADPH + H+ (R02291, EC 1.2.1.11). Catalysed by aspartate-semialdehyde dehydrogenase: asd (GRQ40_06955).
3) L-Aspartate 4-semialdehyde <=> L-Homoserine. L-Homoserine + NAD+ <=> L-Aspartate 4-semialdehyde + NADH + H+ (R01773, EC 1.1.1.3). Catalysed by homoserine dehydrogenase: GRQ40_15570. Alternatively: L-Homoserine + NADP+ <=> L-Aspartate 4-semialdehyde + NADPH + H+ (R01775, EC 1.1.1.3). Catalysed by homoserine dehydrogenase: GRQ40_15570.
4) L-Homoserine <=> O-Succinyl-L-homoserine. Succinyl-CoA + L-Homoserine <=> CoA + O-Succinyl-L-homoserine (R01777, EC 2.3.1.46). Catalysed by homoserine O-succinyltransferase/O-acetyltransferase: metA (GRQ40_08330).
5) O-Succinyl-L-homoserine => L-Cystathionine. O-Succinyl-L-homoserine + L-Cysteine <=> L-Cystathionine + Succinate (R03260, EC 2.5.1.48). Catalysed by cystathionine gamma-synthase: GRQ40_04515.
6) From the product of step 3: L-Homoserine => O-Phospho-L-homoserine. ATP + L-Homoserine <=> ADP + O-Phospho-L-homoserine (R01771, EC 2.7.1.39). Catalysed by homoserine kinase: GRQ40_15560.
7) O-Phospho-L-homoserine => L-Cystathionine. Reaction R13363. No gene is listed for this step.
8) L-Cystathionine => L-Homocysteine. L-Cystathionine + H2O <=> L-Homocysteine + Ammonia + Pyruvate (R01286, EC 4.4.1.13). Catalysed by cysteine-S-conjugate beta-lyase: metC (GRQ40_04520); cysteine-S-conjugate beta-lyase: GRQ40_15425.
9) L-Homocysteine => L-Methionine. 5-Methyltetrahydrofolate + L-Homocysteine <=> Tetrahydrofolate + L-Methionine (R00946, EC 2.1.1.13). Catalysed by 5-methyltetrahydrofolate--homocysteine methyltransferase: metH (GRQ40_04025); methionine synthase / methylenetetrahydrofolate reductase (NADH): GRQ40_04030. Alternatively: 5-Methyltetrahydropteroyltri-L-glutamate + L-Homocysteine <=> Tetrahydropteroyltri-L-glutamate + L-Methionine (R04405, EC 2.1.1.14). Catalysed by 5-methyltetrahydropteroyltriglutamate--homocysteine methyltransferase: metE (GRQ40_02850).

[Reaction sequence 3]
1) L-Methionine => S-Adenosyl-L-methionine. Reaction R00177 (GRQ40_15010), as in step 1 of reaction sequence 1.
2) S-Adenosyl-L-methionine <=> S-Adenosyl-L-homocysteine (R10404, EC 2.1.1.-). Catalysed by putative AdoMet-dependent methyltransferase: GRQ40_13485.
3) S-Adenosyl-L-homocysteine => S-Ribosyl-L-homocysteine. S-Adenosyl-L-homocysteine + H2O <=> S-Ribosyl-L-homocysteine + Adenine (R00194, EC 3.2.2.9). Catalysed by adenosylhomocysteine nucleosidase: mtnN.
4) S-Ribosyl-L-homocysteine => L-Homocysteine. S-Ribosyl-L-homocysteine <=> (S)-4,5-Dihydroxypentane-2,3-dione + L-Homocysteine (R01291, EC 4.4.1.21). Catalysed by S-ribosylhomocysteine lyase: GRQ40_15085.
5) L-Homocysteine => L-Cystathionine. O-Acetyl-L-serine + L-Homocysteine <=> L-Cystathionine + Acetate (R10305, EC 2.5.1.134). Catalysed by cystathionine beta-synthase (O-acetyl-L-serine): GRQ40_13475.
6) L-Cystathionine <=> L-Cysteine. L-Cystathionine + H2O <=> L-Cysteine + Ammonia + 2-Oxobutanoate (R01001, EC 4.4.1.1). Catalysed by cystathionine gamma-lyase / homocysteine desulfhydrase: GRQ40_13470.

[Reaction sequence 4]
1) L-Serine <=> O-Acetyl-L-serine. L-Serine + Acetyl-CoA <=> O-Acetyl-L-serine + CoA (R00586, EC 2.3.1.30). Catalysed by serine O-acetyltransferase: cysE (GRQ40_00595).
2) O-Acetyl-L-serine + Hydrogen sulfide => L-Cysteine. O-Acetyl-L-serine + Hydrogen sulfide <=> L-Cysteine + Acetate (R00897, EC 2.5.1.47). Catalysed by cysteine synthase: cysK (GRQ40_00425), cysK (GRQ40_10255).

[Further reactions]
* L-Methionine => Methanethiol. L-Methionine + H2O <=> Methanethiol + Ammonia + 2-Oxobutanoate (R00654, EC 4.4.1.11). Catalysed by methionine-gamma-lyase: megL (GRQ40_10690).
* Methanethiol => L-Methionine. O-Acetyl-L-homoserine + Methanethiol <=> L-Methionine + Acetate (R00651, EC 2.5.1.49). Catalysed by O-acetylhomoserine (thiol)-lyase: GRQ40_15780.
* 4-Methylthio-2-oxobutanoic acid => L-Methionine. L-Methionine + H2O + Oxygen <=> 4-Methylthio-2-oxobutanoic acid + Ammonia + Hydrogen peroxide (R00648, EC 1.4.3.2). Catalysed by L-amino-acid oxidase: GRQ40_11440.
* 1,2-Dihydroxy-5-(methylthio)pent-1-en-3-one => 3-(Methylthio)propanoate. 1,2-Dihydroxy-5-(methylthio)pent-1-en-3-one + Oxygen <=> 3-(Methylthio)propanoate + Formate + CO (R07363, EC 1.13.11.53). Catalysed by 1,2-dihydroxy-3-keto-5-methylthiopentene dioxygenase: GRQ40_05525.
* L-Homoserine => O-Acetyl-L-homoserine. Acetyl-CoA + L-Homoserine <=> CoA + O-Acetyl-L-homoserine (R01776, EC 2.3.1.31). Catalysed by homoserine O-succinyltransferase/O-acetyltransferase: metA.
* O-Acetyl-L-homoserine => L-Homocysteine. O-Acetyl-L-homoserine + Hydrogen sulfide <=> L-Homocysteine + Acetate (R01287, EC 2.5.1.49). Catalysed by O-acetylhomoserine (thiol)-lyase: GRQ40_15780.
* O-Acetyl-L-homoserine => L-Homocysteine. O-Acetyl-L-homoserine + Thiosulfate + Thioredoxin + H+ <=> L-Homocysteine + Sulfite + Thioredoxin disulfide + Acetate (R02026). Catalysed by cystathionine gamma-synthase: GRQ40_04515; O-acetylhomoserine (thiol)-lyase: GRQ40_15780.
* O-Acetyl-L-homoserine => L-Cystathionine. O-Acetyl-L-homoserine + L-Cysteine <=> L-Cystathionine + Acetate (R03217, EC 2.5.1.48). Catalysed by cystathionine gamma-synthase: GRQ40_04515.
* O-Succinyl-L-homoserine => 2-Oxobutanoate. O-Succinyl-L-homoserine + H2O <=> 2-Oxobutanoate + Succinate + Ammonia (R00999, EC 2.5.1.48). Catalysed by cystathionine gamma-synthase: GRQ40_04515.
* 2-Oxobutanoate <=> (S)-2-Aminobutanoate. (S)-2-Aminobutanoate + 2-Oxoglutarate <=> 2-Oxobutanoate + L-Glutamate (R10991, EC 2.6.1.42). Catalysed by branched-chain amino acid aminotransferase: ilvE (GRQ40_14155).
* O-Succinyl-L-homoserine => L-Homocysteine. O-Succinyl-L-homoserine + Hydrogen sulfide <=> L-Homocysteine + Succinate (R01288, EC 2.5.1.48). Catalysed by cystathionine gamma-synthase: GRQ40_04515.
* L-Cysteine <=> Pyruvate. L-Cysteine + H2O <=> Hydrogen sulfide + Pyruvate + Ammonia (R00782, EC 4.4.1.1, 4.4.1.13). Catalysed by cysteine-S-conjugate beta-lyase: metC; cysteine-S-conjugate beta-lyase: GRQ40_15425; cystathionine gamma-lyase / homocysteine desulfhydrase: GRQ40_13470.
* 3-Sulfino-L-alanine => 3-Sulfinylpyruvate. 3-Sulfino-L-alanine + 2-Oxoglutarate <=> 3-Sulfinylpyruvate + L-Glutamate (R02619, EC 2.6.1.1). Catalysed by aspartate aminotransferase: GRQ40_11630.
* Mercaptopyruvate => 3-Mercaptolactate. 3-Mercaptolactate + NAD+ <=> Mercaptopyruvate + NADH + H+ (R03104, EC 1.1.1.27). Catalysed by L-lactate dehydrogenase: GRQ40_13015.
* Mercaptopyruvate => Pyruvate. Mercaptopyruvate + Thioredoxin <=> Hydrogen sulfide + Pyruvate + Thioredoxin disulfide (R03105, EC 2.8.1.2). Catalysed by thiosulfate/3-mercaptopyruvate sulfurtransferase: GRQ40_09995.
* L-Cysteine <=> Mercaptopyruvate. L-Cysteine + 2-Oxoglutarate <=> Mercaptopyruvate + Glutamate (R00896, EC 2.6.1.1). Catalysed by aspartate aminotransferase: GRQ40_11630.
* L-Cysteate <=> 3-Sulfopyruvate. L-Cysteate + 2-Oxoglutarate <=> 3-Sulfopyruvate + L-Glutamate (R02433, EC 2.6.1.1). Catalysed by aspartate aminotransferase: GRQ40_11630.
* L-Cystine => Thiocysteine. L-Cystine + H2O <=> Pyruvate + Ammonia + Thiocysteine (R02408, EC 4.4.1.1, 4.4.1.13). Catalysed by cysteine-S-conjugate beta-lyase: metC; cysteine-S-conjugate beta-lyase: GRQ40_15425; cystathionine gamma-lyase / homocysteine desulfhydrase: GRQ40_13470.
* L-Serine => Dehydroalanine. L-Serine <=> Dehydroalanine + H2O (R00590, EC 4.3.1.17). Catalysed by L-serine dehydratase: sdaAB (GRQ40_06490), sdaAA (GRQ40_06495).
* O-Phospho-L-serine <=> 3-Phosphonooxypyruvate. O-Phospho-L-serine + 2-Oxoglutarate <=> 3-Phosphonooxypyruvate + L-Glutamate (R04173, EC 2.6.1.52). Catalysed by phosphoserine aminotransferase: serC (GRQ40_03695).
* 3-Phosphonooxypyruvate <=> 3-Phospho-D-glycerate. 3-Phospho-D-glycerate + NAD+ <=> 3-Phosphonooxypyruvate + NADH + H+ (R01513, EC 1.1.1.95). Catalysed by D-3-phosphoglycerate dehydrogenase / 2-oxoglutarate reductase: GRQ40_12040.
* O-Phospho-L-serine => L-Cysteine. O-Phospho-L-serine + Hydrogen sulfide <=> L-Cysteine + Orthophosphate (R07274, EC 2.5.1.47). Catalysed by cysteine synthase: cysK.
* L-Methionine S-oxide => L-Methionine. L-Methionine + Thioredoxin disulfide + H2O <=> L-Methionine S-oxide + Thioredoxin (R02025, EC 1.8.4.14). Catalysed by L-methionine (R)-S-oxide reductase: GRQ40_14720.
* (2R)-3-Sulfolactate <=> 3-Sulfopyruvate. (2R)-3-Sulfolactate + NAD+ <=> 3-Sulfopyruvate + NADH + H+ (R07136, EC 1.1.1.37). Catalysed by malate dehydrogenase: mdh (GRQ40_14500).

This pathway is Cysteine and methionine metabolism - Anoxybacillus sp. PDR2.
KEGG pathway and00270
Class: Metabolism > Amino acid metabolism

[Modules complete in this genome]
* Cysteine biosynthesis, serine => cysteine (M00021)
* Methionine salvage pathway (M00034)
* Methionine biosynthesis, aspartate => homoserine => methionine (M00017)
* Cysteine biosynthesis, methionine => cysteine (M00609)
